# Toll-like receptor signaling pathway - Fusarium poae
KEGG pathway fpoa04620
Organism: Fusarium poae (Eukaryotes > Fungi > Ascomycetes > Sordariomycetes)
Projected from a reference pathway through KEGG orthologs, so not all of it need apply to this organism.
Class: Organismal Systems > Immune system

Genes
- RAC1 (FPOAC1_005006): Rho GTPase protein rac1 [K04392]
- FPOAC1_009382: hypothetical protein [K04371; EC 2.7.11.24]
- FPOAC1_013413: uncharacterized protein [K04371; EC 2.7.11.24]
- HOG1 (FPOAC1_012041): MAPK protein hog1 [K04441; EC 2.7.11.24]
